Organism: Tatumella morbirosei. Proteins placed by automatic annotation (unreviewed entries).

Sub-pathway: L-tryptophan from chorismate
Step 1 of 5: anthranilate synthase (EC 4.1.3.27). Genes: HA49_13095 (A0A095T8C2)
  chorismate + L-glutamine = anthranilate + pyruvate + L-glutamate + H(+) [RHEA:21732]
Step 2 of 5: anthranilate phosphoribosyltransferase (EC 2.4.2.18). Genes: trpD (HA49_13105, A0A095UFC7)
  N-(5-phospho-beta-D-ribosyl)anthranilate + diphosphate = 5-phospho-alpha-D-ribose 1-diphosphate + anthranilate [RHEA:11768]
Step 4 of 5: indole-3-glycerol-phosphate synthase (EC 4.1.1.48); phosphoribosylanthranilate isomerase (EC 5.3.1.24). Genes: trpF (HA49_13110, A0A095T9G0)
  1-(2-carboxyphenylamino)-1-deoxy-D-ribulose 5-phosphate + H(+) = (1S,2R)-1-C-(indol-3-yl)glycerol 3-phosphate + CO2 + H2O [RHEA:23476]
  N-(5-phospho-beta-D-ribosyl)anthranilate = 1-(2-carboxyphenylamino)-1-deoxy-D-ribulose 5-phosphate [RHEA:21540]
Step 5 of 5: tryptophan synthase (EC 4.2.1.20). Genes: trpA (HA49_13120, A0A095T8C3), trpB (HA49_13115, A0A095VEQ0)
  (1S,2R)-1-C-(indol-3-yl)glycerol 3-phosphate + L-serine = D-glyceraldehyde 3-phosphate + L-tryptophan + H2O [RHEA:10532]

Pathway: L-tryptophan biosynthesis (amino-acid biosynthesis) in Tatumella morbirosei.
